UMP biosynthesis via salvage pathway in Acinetobacter piscicola

Class: Pyrimidine metabolism. Proteins placed by automatic annotation (unreviewed entries).

Sub-pathway: UMP from uracil
Step 1 of 1: uracil phosphoribosyltransferase (EC 2.4.2.9). Genes: upp (G0028_04485, A0A4Q4GYB4)
  UMP + diphosphate = 5-phospho-alpha-D-ribose 1-diphosphate + uracil [RHEA:13017]
